Organism: Elaeis guineensis
Source: MapMan bin assignment (PLAZA 5.0)

Genes assigned to this bin (2):
- p5.00_sc00069_p0036
- p5.00_sc00099_p0027

MapMan bin: Phytohormone action > abscisic acid > perception and signalling > signal transducer (SDIR1)
Identifier: 11.1.2.5
Parent bin: Phytohormone action > abscisic acid > perception and signalling
